Limonene and pinene degradation in Cryptobacterium sp. CAG:338 (metagenomic species pangenome msp_0595)
Subsystem of Gut microbiome atlas model msp_0595, a genome-scale metabolic model of Cryptobacterium sp. CAG:338 (metagenomic species pangenome msp_0595). It holds 3 reactions.
The model file names no subsystems; reactions are grouped by the subsystem or pathway that their identifiers have in BiGG, VMH, KEGG or MetaCyc, so a group may be only a fragment of its pathway.

1. Aldehyde:NAD+ oxidoreductase, EC 1.2.1.3
   H2O + NAD + Perillaldehyde -> NADH + 2 H+ + Perillic acid  (cytosol)

2. cis-2-Methyl-5-isopropylhexa-2,5-dienoyl-CoA hydro-lyase, EC 4.2.1.17
   H2O + cis-2-Methyl-5-isopropylhexa-2,5-dienoyl-CoA <-> 3-Hydroxy-2,6-dimethyl-5-methylene-heptanoyl-CoA  (cytosol)

3. trans-2-Methyl-5-isopropylhexa-2,5-dienoyl-CoA hydro-lyase, EC 4.2.1.17
   H2O + trans-2-Methyl-5-isopropylhexa-2,5-dienoyl-CoA <-> 3-Hydroxy-2,6-dimethyl-5-methylene-heptanoyl-CoA  (cytosol)